A KEGG organism pathway
Organism: Thalassotalea psychrophila (Prokaryotes > Bacteria > other Gammaproteobacteria > Thalassotalea)
Derived from the reference map by orthology, which does not show that the pathway is active here.
Only part of this genome's gene assignments is listed here.

Reactions
O-1-Alk-1-enyl-2-acyl-sn-glycero-3-phosphoethanolamine => 1-(1-Alkenyl)-sn-glycero-3-phosphoethanolamine. O-1-Alk-1-enyl-2-acyl-sn-glycero-3-phosphoethanolamine + H2O <=> 1-(1-Alkenyl)-sn-glycero-3-phosphoethanolamine + Carboxylate (R07379, EC 3.1.1.4). Catalysed by phospholipase A1/A2: RGQ13_06085.
1-Radyl-2-acyl-sn-glycero-3-phosphocholine => 1-Organyl-2-lyso-sn-glycero-3-phosphocholine. 1-Radyl-2-acyl-sn-glycero-3-phosphocholine + H2O <=> 1-Organyl-2-lyso-sn-glycero-3-phosphocholine + Carboxylate (R07387, EC 3.1.1.4). Catalysed by phospholipase A1/A2: RGQ13_06085.

The pathway described above: Ether lipid metabolism - Thalassotalea psychrophila
KEGG pathway tpsy00565
Class: Metabolism > Lipid metabolism
